One subsystem of AGORA2 Clostridium hathewayi 12489931, a genome-scale metabolic model of Clostridium hathewayi 12489931, version 2.01: 4 reactions and 6 genes.

1. Glucosyltransferase IV, reversible, EC 2.4.1.-
   phosphate + Sucrose <=> D-Fructose + D-Glucose 1-phosphate  (cytosol)
   Genes: g.32467.CDS.5923

2. D-glycero-D-manno-heptose 1,7-bisphosphate phosphatase, EC 3.1.3.82, 3.1.3.83
   D-Glycero-D-manno-heptose 1,7-bisphosphate + H2O => D-Glycero-D-manno-heptose 1-phosphate + phosphate  (cytosol)
   Genes: g.32467.CDS.5402

3. 3-deoxy-manno-octulosonate cytidylyltransferase, EC 2.7.7.38
   CTP + 3-Deoxy-D-manno-2-octulosonate => CMP-3-deoxy-D-manno-octulosonate + Diphosphate  (cytosol)
   Genes: g.32467.CDS.4111

4. dTDP-4-dehydrorhamnose reductase, reversible, EC 1.1.1.133
   dTDP-4-dehydro-6-deoxy-L-mannose(2-) + H+ + NADPH <=> dTDP-L-rhamnose + NADP+  (cytosol)
   Genes: ((g.32467.CDS.2896 or g.32467.CDS.1136 or g.32467.CDS.1501)) or ((g.32467.CDS.2896 or g.32467.CDS.1136 or g.32467.CDS.1501))

Subsystem: Lipopolysaccharide biosynthesis